Pathway: Pyruvate metabolism - Flaviflexus ciconiae
KEGG pathway flh00620
Organism: Flaviflexus ciconiae (Prokaryotes > Bacteria > Actinomycetota > Flaviflexus)
Projected from a reference pathway through KEGG orthologs, so not all of it need apply to this organism.
Class: Metabolism > Carbohydrate metabolism

Pyruvate oxidation, pyruvate => acetyl-CoA (module M00307, complete in this genome)
1) Pyruvate + Thiamin diphosphate => 2-(alpha-Hydroxyethyl)thiamine diphosphate. Pyruvate + Thiamin diphosphate <=> 2-(alpha-Hydroxyethyl)thiamine diphosphate + CO2 (R00014, EC 1.2.4.1). Catalysed by pyruvate dehydrogenase E1 component: aceE (EJ997_01980).
2) 2-(alpha-Hydroxyethyl)thiamine diphosphate + Enzyme N6-(lipoyl)lysine <=> [Dihydrolipoyllysine-residue acetyltransferase] S-acetyldihydrolipoyllysine + Thiamin diphosphate (R03270, EC 1.2.4.1). Catalysed by pyruvate dehydrogenase E1 component: aceE.
3) [Dihydrolipoyllysine-residue acetyltransferase] S-acetyldihydrolipoyllysine <=> Acetyl-CoA + Enzyme N6-(dihydrolipoyl)lysine. Acetyl-CoA + Enzyme N6-(dihydrolipoyl)lysine <=> CoA + [Dihydrolipoyllysine-residue acetyltransferase] S-acetyldihydrolipoyllysine (R02569, EC 2.3.1.12). Catalysed by pyruvate dehydrogenase E2 component (dihydrolipoyllysine-residue acetyltransferase): sucB (EJ997_02245).
  Alternative to steps 1-3: Pyruvate => Acetyl-CoA. Pyruvate + CoA + NAD+ <=> Acetyl-CoA + CO2 + NADH + H+ (R00209, EC 1.2.1.104). Catalysed by pyruvate dehydrogenase E1 component: aceE; dihydrolipoyl dehydrogenase: lpdA (EJ997_02250); pyruvate dehydrogenase E2 component (dihydrolipoyllysine-residue acetyltransferase): sucB.
4) Enzyme N6-(dihydrolipoyl)lysine <=> Enzyme N6-(lipoyl)lysine. Enzyme N6-(dihydrolipoyl)lysine + NAD+ <=> Enzyme N6-(lipoyl)lysine + NADH + H+ (R07618, EC 1.8.1.4). Catalysed by dihydrolipoyl dehydrogenase: lpdA.

Phosphate acetyltransferase-acetate kinase pathway, acetyl-CoA => acetate (module M00579, complete in this genome)
1) Acetyl-CoA <=> Acetyl phosphate. Acetyl-CoA + Orthophosphate <=> CoA + Acetyl phosphate (R00230, EC 2.3.1.8). Catalysed by phosphate acetyltransferase: EJ997_05895.
2) Acetyl phosphate <=> Acetate. ATP + Acetate <=> ADP + Acetyl phosphate (R00315, EC 2.7.2.1). Catalysed by acetate kinase: EJ997_05900.

C4-dicarboxylic acid cycle, NADP - malic enzyme type (module M00172, partly present)
1) Phosphoenolpyruvate => Oxaloacetate. Orthophosphate + Oxaloacetate <=> H2O + Phosphoenolpyruvate + CO2 (R00345, EC 4.1.1.31). Catalysed by phosphoenolpyruvate carboxylase: EJ997_10985.
2) Oxaloacetate <=> (S)-Malate. Reaction R00343. No gene is listed for this step.
3) (S)-Malate <=> Pyruvate + CO2. Reaction R00216. No gene is listed for this step.
4) Pyruvate <=> Phosphoenolpyruvate. ATP + Pyruvate + Orthophosphate <=> AMP + Phosphoenolpyruvate + Diphosphate (R00206, EC 2.7.9.1). Catalysed by pyruvate, orthophosphate dikinase: EJ997_07785.

Further reactions
  Phosphoenolpyruvate => Pyruvate. ATP + Pyruvate <=> ADP + Phosphoenolpyruvate (R00200, EC 2.7.1.40). Catalysed by pyruvate kinase: pyk (EJ997_03970).
  Acetyl phosphate => Acetate. Acetyl phosphate + H2O <=> Acetate + Orthophosphate (R00317, EC 3.6.1.7). Catalysed by acylphosphatase: EJ997_05345.
  Acetyl-CoA + Formate <=> Pyruvate. Acetyl-CoA + Formate <=> CoA + Pyruvate (R00212, EC 2.3.1.54). Catalysed by formate C-acetyltransferase: pflB (EJ997_06685).
  Acetate <=> Acetyl adenylate. ATP + Acetate <=> Diphosphate + Acetyl adenylate (R00316, EC 6.2.1.1). Catalysed by acetyl-CoA synthetase: acs (EJ997_02965).
  Acetyl adenylate <=> Acetyl-CoA. Acetyl adenylate + CoA <=> AMP + Acetyl-CoA (R00236, EC 6.2.1.1). Catalysed by acetyl-CoA synthetase: acs.
  Acetyl-CoA => Acetoacetyl-CoA. 2 Acetyl-CoA <=> CoA + Acetoacetyl-CoA (R00238, EC 2.3.1.9). Catalysed by acetyl-CoA C-acetyltransferase: EJ997_09815.
  Pyruvate => Acetate. Pyruvate + Ubiquinone + H2O <=> Acetate + Ubiquinol + CO2 (R03145, EC 1.2.5.1). Catalysed by pyruvate dehydrogenase (quinone): EJ997_11990.
  Acetyl-CoA => Malonyl-CoA. ATP + Acetyl-CoA + HCO3- <=> ADP + Orthophosphate + Malonyl-CoA (R00742, EC 6.4.1.2). Catalysed by acetyl-CoA/propionyl-CoA/long-chain acyl-CoA carboxylase, biotin carboxylase, biotin carboxyl carrier protein: EJ997_08735.
  Acetyl-CoA => alpha-Isopropylmalate. alpha-Isopropylmalate + CoA <=> Acetyl-CoA + 3-Methyl-2-oxobutanoic acid + H2O (R01213, EC 2.3.3.13). Catalysed by 2-isopropylmalate synthase: leuA (EJ997_04485).
  (R)-Lactate => Pyruvate. (R)-Lactate + Acceptor <=> Pyruvate + Reduced acceptor (R00297, EC 1.1.99.6). Catalysed by D-lactate dehydrogenase: EJ997_00615.
  Phosphoenolpyruvate => Pyruvate. Nucleoside triphosphate + Pyruvate <=> NDP + Phosphoenolpyruvate (R02320, EC 2.7.1.40). Catalysed by pyruvate kinase: pyk.
  Oxaloacetate <=> Phosphoenolpyruvate. GTP + Oxaloacetate <=> GDP + Phosphoenolpyruvate + CO2 (R00431, EC 4.1.1.32). Catalysed by phosphoenolpyruvate carboxykinase (GTP): EJ997_08080.
  Oxaloacetate <=> Phosphoenolpyruvate. ITP + Oxaloacetate <=> IDP + Phosphoenolpyruvate + CO2 (R00726, EC 4.1.1.32). Catalysed by phosphoenolpyruvate carboxykinase (GTP): EJ997_08080.
  (S)-Malate <=> Fumarate. (S)-Malate <=> Fumarate + H2O (R01082, EC 4.2.1.2). Catalysed by fumarate hydratase, class II: EJ997_01145.
  (S)-Lactate <=> Pyruvate. (S)-Lactate + NAD+ <=> Pyruvate + NADH + H+ (R00703, EC 1.1.1.27). Catalysed by L-lactate dehydrogenase: EJ997_08775.
  (R)-S-Lactoylglutathione => (R)-Lactate. (R)-S-Lactoylglutathione + H2O <=> Glutathione + (R)-Lactate (R01736, EC 3.1.2.6). Catalysed by hydroxyacylglutathione hydrolase: EJ997_03065.

Modules complete in this genome
  Phosphate acetyltransferase-acetate kinase pathway, acetyl-CoA => acetate (M00579)
  Pyruvate oxidation, pyruvate => acetyl-CoA (M00307)
